Menaquinone biosynthesis in Nitrospira lenta

Class: Quinol/quinone metabolism. Proteins placed by automatic annotation (unreviewed entries).

Sub-pathway: menaquinol from 1,4-dihydroxy-2-naphthoate
Step 2 of 2: demethylmenaquinone methyltransferase (EC 2.1.1.163). Genes: ubiE (NITLEN_10881, A0A330L212)
  a 2-demethylmenaquinol + S-adenosyl-L-methionine = a menaquinol + S-adenosyl-L-homocysteine + H(+) [RHEA:42640]
